# stiff skin syndrome

Organism: Mus musculus
Source: Rat Genome Database disease ontology annotations
Evidence codes: ISO sequence orthology

A skin disease characterized by hard, thick skin, usually over the entire body, limiting joint mobility and causing flexion contractures that has material basis in heterozygous mutation in the FBN1 gene on chromosome 15q21.1.

Genes annotated directly (1):
- Fbn1 (fibrillin 1): ISO from CTD; ISO from OMIM; ISO from ClinVar PMID:10189222

Identifier: DOID:0111561
Synonyms: SSKS
Parent terms: is a autosomal dominant disease; is a syndrome; is a Contracture; is a Genetic Skin Diseases
